A KEGG organism pathway
Organism: Caminibacter pacificus (Prokaryotes > Bacteria > Campylobacterota > Caminibacter)
Derived from the reference map by orthology, which does not show that the pathway is active here.

[Genes]
  C6V80_07970: U32 family peptidase [K08303; EC 3.4.-.-]

This pathway is Epithelial cell signaling in Helicobacter pylori infection - Caminibacter pacificus.
KEGG pathway cpaf05120
Class: Human Diseases > Infectious disease: bacterial
